Organism: Marchantia polymorpha
Source: MapMan bin assignment (PLAZA 5.0)

Genes assigned to this bin (1):
- Mapoly0022s0098

MapMan bin: Lipid metabolism > glycerolipid biosynthesis > triacylglycerol > acyl-CoA:diacylglycerol acyltransferase activities > acyl-CoA:diacylglycerol acyltransferase (DGAT2)
Identifier: 5.2.3.1.2
Parent bin: Lipid metabolism > glycerolipid biosynthesis > triacylglycerol > acyl-CoA:diacylglycerol acyltransferase activities
